Phospholipid metabolism in Pluralibacter gergoviae

Class: Lipid metabolism. Proteins placed by automatic annotation (unreviewed entries).

Member: acyl phosphate:glycerol-3-phosphate acyltransferase (EC 2.3.1.275). Genes: plsY (ABW06_14260, A0A089PE15)
  an acyl phosphate + sn-glycerol 3-phosphate = a 1-acyl-sn-glycero-3-phosphate + phosphate [RHEA:34075]
Member: phosphate acyltransferase (EC 2.3.1.274). Genes: plsX (ABW06_04125, A0A0J5MEN3)
  a fatty acyl-[ACP] + phosphate = an acyl phosphate + holo-[ACP] [RHEA:42292]
